# Phytohormone action > jasmonic acid > biosynthesis > acyl-CoA thioesterase (ACH)

Organism: Populus trichocarpa
Source: MapMan bin assignment (PLAZA 5.0)

Genes assigned to this bin (1):
- LOC7464929 (acyl-CoA hydrolase 2)

Identifier: 11.7.1.9
Parent bin: Phytohormone action > jasmonic acid > biosynthesis
